Organism: Lupinus angustifolius. Proteins placed by automatic annotation (unreviewed entries).

Sub-pathway: L-threonine from L-aspartate
Step 1 of 5: aspartate kinase (EC 2.7.2.4). Genes: TanjilG_08881 (A0A394DB81), TanjilG_06085 (A0A4P1RJ46)
  L-aspartate + ATP = 4-phospho-L-aspartate + ADP [RHEA:23776]
Step 1 of 5: aspartate kinase (EC 2.7.2.4); homoserine dehydrogenase (EC 1.1.1.3). Genes: TanjilG_07820 (A0A1J7FP27), TanjilG_31375 (A0A394DDA4)
  L-aspartate + ATP = 4-phospho-L-aspartate + ADP [RHEA:23776]
  L-homoserine + NADP(+) = L-aspartate 4-semialdehyde + NADPH + H(+) [RHEA:15761]
Step 2 of 5: aspartate-semialdehyde dehydrogenase (EC 1.2.1.11). Genes: TanjilG_10076 (A0A1J7GV17), TanjilG_31561 (A0A1J7GVM3), TanjilG_21935 (A0A1J7HUK5)
  L-aspartate 4-semialdehyde + phosphate + NADP(+) = 4-phospho-L-aspartate + NADPH + H(+) [RHEA:24284]
Step 4 of 5: homoserine kinase (EC 2.7.1.39). Genes: TanjilG_09148 (A0A1J7IUP4)
  L-homoserine + ATP = O-phospho-L-homoserine + ADP + H(+) [RHEA:13985]
Step 5 of 5: threonine synthase (EC 4.2.3.1). Genes: TanjilG_26080 (A0A4P1R1Z3), TanjilG_30039 (A0A4P1R710), TanjilG_05962 (A0A4P1REW6), TanjilG_13488 (A0A4P1RV39)
  O-phospho-L-homoserine + H2O = L-threonine + phosphate [RHEA:10840]

Pathway: L-threonine biosynthesis (amino-acid biosynthesis) in Lupinus angustifolius.
